MapMan bin: Multi-process regulation > calcium-dependent signalling > SnRK2-interacting calcium sensor activities > SRC2-clade calcium sensor
Species: Arabidopsis thaliana
Database: MapMan bin assignment (PLAZA 5.0)
Identifier: 27.7.3.4
Parent bin: Multi-process regulation > calcium-dependent signalling > SnRK2-interacting calcium sensor activities

Genes assigned to this bin (2):
- AT1G54530 (Calcium-binding EF hand family protein)
- AT2G44310 (Calcium-binding EF-hand family protein)
